Organism: Tuber magnatum. Proteins placed by automatic annotation (unreviewed entries).

Other members. Genes: C7212DRAFT_303172 (A0A317SBA2), C7212DRAFT_333539 (A0A317SH43), C7212DRAFT_213953 (A0A317SH98), C7212DRAFT_300781 (A0A317SHD1), C7212DRAFT_285447 (A0A317SIL2), C7212DRAFT_358891 (A0A317SJG2), C7212DRAFT_280984 (A0A317SLF3), C7212DRAFT_358520 (A0A317SMP2), C7212DRAFT_296563 (A0A317SPR3), C7212DRAFT_319471 (A0A317SSR0), C7212DRAFT_362541 (A0A317STK2), C7212DRAFT_343381 (A0A317SUT1), C7212DRAFT_184252 (A0A317SUW7), C7212DRAFT_356291 (A0A317SYK9), C7212DRAFT_361910 (A0A317SYL8), C7212DRAFT_350138 (A0A317SZM8), C7212DRAFT_90823 (A0A317T1T6)

Pathway: protein ubiquitination (protein modification) in Tuber magnatum.
